Pathway: Vancomycin resistance - Nibricoccus aquaticus HZ-65
KEGG pathway vbh01502
Organism: Nibricoccus aquaticus HZ-65 (Prokaryotes > Bacteria > Verrucomicrobiota > Nibricoccus)
Projected from a reference pathway through KEGG orthologs, so not all of it need apply to this organism.
Class: Human Diseases > Drug resistance: antimicrobial

[Genes]
* CMV30_12415: D-alanine--D-alanine ligase [K01921; EC 6.3.2.4]
* alr (CMV30_16780): alanine racemase [K01775; EC 5.1.1.1]
* CMV30_12380: UDP-N-acetylmuramoylalanyl-D-glutamate--2,6-diaminopimelate ligase [K01929; EC 6.3.2.10]
* mraY (CMV30_12385): phospho-N-acetylmuramoyl-pentapeptide-transferase [K01000; EC 2.7.8.13]
* CMV30_12405: UDP-N-acetylglucosamine--N-acetylmuramyl-(pentapeptide) pyrophosphoryl-undecaprenol N-acetylglucosamine transferase [K02563; EC 2.4.1.227]
* CMV30_13255: D-alanyl-D-alanine carboxypeptidase [K07260; EC 3.4.17.14]
